Lipid metabolism > lipid degradation > fatty acid degradation > glyoxylate cycle > peroxisomal NAD-dependent malate dehydrogenase
Arabidopsis thaliana, MapMan bin assignment (PLAZA 5.0)

Identifier: 5.7.3.6.5
Parent bin: Lipid metabolism > lipid degradation > fatty acid degradation > glyoxylate cycle

Genes assigned to this bin (2):
- PMDH1 (peroxisomal NAD-malate dehydrogenase 1)
- PMDH2 (peroxisomal NAD-malate dehydrogenase 2)
